Alternate Carbon Metabolism in Campylobacter iguaniorum 1485E
Subsystem of EMBL GEMs Campylobacter iguaniorum 1485E, a genome-scale metabolic model of Campylobacter iguaniorum 1485E. It holds 27 reactions and 20 genes.
The model file names no subsystems; reactions are grouped by the subsystem or pathway that their identifiers have in BiGG, VMH, KEGG or MetaCyc, so a group may be only a fragment of its pathway.

1. Arabinose-5-phosphate isomerase, EC 5.3.1.13
   D-Ribulose 5-phosphate <=> D-Arabinose 5-phosphate  (cytosol)
   Genes: WP_038455426.1

2. N-Acetylneuraminate lyase, EC 4.1.3.3
   N-Acetylneuraminate => N-Acetyl-D-mannosamine + Pyruvate  (cytosol)

3. N-acetyl-D-mannosamine kinase, EC 2.7.1.60
   N-Acetyl-D-mannosamine + ATP => N-Acetyl-D-mannosamine 6-phosphate + ADP + H+  (cytosol)

4. N-acetylmannosamine 6-phosphate epimerase, EC 5.1.3.9
   N-Acetyl-D-mannosamine 6-phosphate <=> N-Acetyl-D-glucosamine 6-phosphate  (cytosol)

5. Methylisocitrate lyase, EC 4.1.3.30
   Methylisocitrate <=> Pyruvate + Succinate  (cytosol)

6. Propanoyl-CoA: succinate CoA-transferase, EC 2.8.3.1
   Propanoyl-CoA + Succinate => Propionate (n-C3:0) + Succinyl-CoA  (cytosol)
   Genes: WP_038454389.1

7. Acetate-CoA ligase (ADP-forming), EC 6.2.1.13
   ATP + CoA + Propionate (n-C3:0) => ADP + Phosphate + Propanoyl-CoA  (cytosol)

8. 2-methylcitrate synthase, EC 2.3.3.5
   H2O + Oxaloacetate + Propanoyl-CoA => 2-Methylcitrate + CoA + H+  (cytosol)

9. 2-methylcitrate dehydratase, EC 4.2.1.79
   2-Methylcitrate => Cis-2-Methylaconitate + H2O  (cytosol)

10. 2-methylisocitrate dehydratase, EC 4.2.1.99
   Cis-2-Methylaconitate + H2O <=> Methylisocitrate  (cytosol)
   Genes: WP_038454198.1

11. Phosphate acetyltransferase, EC 2.3.1.8
   Phosphate + Propanoyl-CoA => CoA + Propanoyl phosphate  (cytosol)
   Genes: WP_038454477.1

12. Propionate kinase, EC 2.7.2.15
   ADP + Propanoyl phosphate <=> ATP + Propionate (n-C3:0)  (cytosol)
   Genes: WP_038454479.1

13. Alcohol dehydrogenase (methanol), EC 1.1.1.244
   Methanol + NAD+ <=> Formaldehyde + H+ + NADH  (cytosol)
   Genes: WP_038453795.1

14. Alcohol dehydrogenase (butanol), EC 1.1.1, 1.1.1.-
   NAD+ + Butanol <=> Butanal + H+ + NADH  (cytosol)

15. 3,5-cyclic-nucleotide phosphodiesterase
   H2O + Cyclic diguanosine monophosphate => H+ + 5-Phosphoguanylyl(3->5)guanosine  (cytosol)
   Genes: WP_038453177.1 or WP_038453217.1 or WP_038453725.1 or WP_038454431.1 or WP_038455303.1 or WP_041572709.1 or WP_051870910.1

16. 2,4-dihydroxyhept-2-ene-1,7-dioic acid aldolase, EC 4.1.2.52
   2,4-Dihydroxyhept-2-enedioate => Pyruvate + Succinic semialdehyde  (cytosol)

17. Glycerol-3-phosphate dehydrogenase (NADP), EC 1.1.1.94
   Glycerol 3-phosphate + NADP+ <=> Dihydroxyacetone phosphate + H+ + NADPH  (cytosol)
   Genes: WP_038454519.1

18. Galactokinase, EC 2.7.1.6
   ATP + D-Galactose <=> ADP + Alpha-D-Galactose 1-phosphate + H+  (cytosol)

19. UDPglucose--hexose-1-phosphate uridylyltransferase, EC 2.7.7.12
   Alpha-D-Galactose 1-phosphate + UDPglucose <=> D-Glucose 1-phosphate + UDPgalactose  (cytosol)

20. UDPglucose 4-epimerase, EC 5.1.3.2
   UDPglucose <=> UDPgalactose  (cytosol)
   Genes: WP_038454927.1 or WP_038455178.1 or WP_081867149.1

21. Glycine transaminase, EC 2.6.1.44
   L-Glutamate + Glyoxylate => 2-Oxoglutarate + Glycine  (cytosol)

22. Phosphoglycolate phosphatase, EC 3.1.3.18
   2-Phosphoglycolate + H2O => Glycolate + Phosphate  (cytosol)
   Genes: WP_038453264.1

23. Phosphomannomutase, EC 5.4.2.8
   D-Mannose 1-phosphate <=> D-Mannose 6-phosphate  (cytosol)
   Genes: WP_038452471.1 or WP_038453391.1

24. Mannose-6-phosphate isomerase, EC 5.3.1.8
   D-Mannose 6-phosphate <=> D-Fructose 6-phosphate  (cytosol)
   Genes: WP_038452471.1

25. L(+)-tartrate dehydratase, EC 4.2.1.32
   L-tartrate => H2O + Oxaloacetate  (cytosol)

26. Trehalose-6-phosphate hydrolase, EC 3.2.1.93
   H2O + Alpha,alpha'-Trehalose 6-phosphate => D-Glucose 6-phosphate + D-Glucose  (cytosol)

27. Alpha,alpha-trehalose-phosphate synthase (UDP-forming), EC 2.4.1.15
   D-Glucose 6-phosphate + UDPglucose => H+ + Alpha,alpha'-Trehalose 6-phosphate + UDP  (cytosol)